# Lysosome - Rhizobium oryzihabitans
KEGG pathway roy04142
Organism: Rhizobium oryzihabitans (Prokaryotes > Bacteria > Alphaproteobacteria > Rhizobium)
Derived from the reference map by orthology, which does not show that the pathway is active here.
Class: Cellular Processes > Transport and catabolism

## Genes
* G3A56_12785: beta-N-acetylhexosaminidase [K12373; EC 3.2.1.52]
* G3A56_03445: glycoside hydrolase family 2 protein [K01192; EC 3.2.1.25]
* G3A56_12890: glycoside hydrolase family 2 protein [K01192; EC 3.2.1.25]
